MapMan bin: Cell cycle organisation > mitosis and meiosis > metaphase to anaphase transition > Anaphase-Promoting Complex/Cyclosome (APC/C)-dependent ubiquitination > APC/C E3 ubiquitin protein ligase complex > catalytic core subcomplex > component APC10
Species: Tripterygium wilfordii
Database: MapMan bin assignment (PLAZA 5.0)
Identifier: 13.3.3.1.1.3.2
Parent bin: Cell cycle organisation > mitosis and meiosis > metaphase to anaphase transition > Anaphase-Promoting Complex/Cyclosome (APC/C)-dependent ubiquitination > APC/C E3 ubiquitin protein ligase complex > catalytic core subcomplex

Genes assigned to this bin (1):
- TWI73G0320
